Clusters of the STRING functional association network
Organism: Citrus sinensis

Mixed, incl. Proline-rich receptor-like protein kinase PERK1-13-like, and SPARK domain: A0A067EB98, A0A067F1Q3, A0A067GFW5, A0A067GR87, A0A067GRR2
Mixed, incl. Receptor-like protein kinase FERONIA-like, and S-locus glycoprotein domain: A0A067DK64, A0A067ECN7, A0A067ECZ4, A0A067EDX7, A0A067G7G8, A0A067GG54
Malectin domain, and Divergent subfamily of APPLE domains: A0A067DJ50, A0A067E616, A0A067EKH0, A0A067ERY8, A0A067EXP5, A0A067FTI1, A0A067FW30, A0A067FX51, A0A067G3V1, A0A067G3Y0, A0A067G402
Malectin domain, and Leucine rich repeat 4: A0A067DJ50, A0A067E616, A0A067EKH0, A0A067EXP5, A0A067G3Y0
Mixed, incl. Regulation of floral organ abscission, and Malectin domain: A0A067CYN2, A0A067D8E6, A0A067E0P8, A0A067EF11, A0A067FPU2, A0A067GH12
Mixed, incl. Response to chitin, and Proline-rich receptor-like protein kinase PERK1-13-like: A0A067DD44, A0A067F0R1, A0A067G381, A0A067G5R0, A0A067GVG5
Cortical microtubule, and Receptor-like kinase WAK-like: A0A067DAE3, A0A067DTT7, A0A067ENB8, A0A067EWF4, A0A067FMM6
Mixed, incl. Protein phosphatase 2C, and NAF domain: A0A067DC79, A0A067DGR8, A0A067EJ57, A0A067F680, A0A067F9Q3
Mixed, incl. Enzyme-linked receptor protein signaling pathway, and PB1 domain: A0A067E817, A0A067EAU7, A0A067EBB1, A0A067EMB9, A0A067F149, A0A067FG57
DEAD/DEAH box helicase, and ATP-dependent RNA helicase DEAD-box, conserved site: A0A067D2D8, A0A067D612, A0A067D789, A0A067D9T3, A0A067DAV5, A0A067DGM0, A0A067DIZ5, A0A067EAZ7, A0A067EJ37, A0A067EJ43, A0A067EY72, A0A067FDT4, A0A067FN06, A0A067G069, A0A067HEN5
Mixed, incl. LysM domain superfamily, and Receptor-like protein kinase ANXUR1-like: A0A067D4N1, A0A067DMK0, A0A067E136, A0A067ED40, A0A067ERZ0, A0A067ESN2, A0A067EV88, A0A067F4Z4, A0A067FKA0, A0A067FLY8, A0A067FTE0, A0A067GDQ6, A0A067GEB0
Mixed, incl. Receptor-like protein kinase ANXUR1-like, and Lysin motif: A0A067DMK0, A0A067ESN2, A0A067F4Z4, A0A067FKA0, A0A067FTE0, A0A067GDQ6
DEAD/DEAH box helicase, and ATP-dependent RNA helicase DEAD-box, conserved site: A0A067D9T3, A0A067DGM0, A0A067DIZ5, A0A067EAZ7, A0A067EJ37, A0A067EJ43, A0A067FDT4, A0A067G069
Mixed, incl. LysM domain, and EGF-like domain: A0A067D4N1, A0A067E136, A0A067ERZ0, A0A067EV88, A0A067FLY8
Mixed, incl. MAP kinase activity, and GTPase complex: A0A067CZ92, A0A067D983, A0A067DAD9, A0A067DDP4, A0A067DDU3, A0A067DIV7, A0A067DK49, A0A067DSX1, A0A067DTL3, A0A067DU99, A0A067DWI1, A0A067DWJ8, A0A067E1X3, A0A067EF10, A0A067EJM1, A0A067EJR1, A0A067ELQ6, A0A067EQY1, A0A067ETH6, A0A067EUG0, A0A067F6C1, A0A067F6L1, A0A067F6N0, A0A067F8C2, A0A067F8R7, A0A067FB94, A0A067FBU3, A0A067FIJ3, A0A067FNH1, A0A067FNZ1, A0A067FT45, A0A067FWF9, A0A067FZ66, A0A067FZS4, A0A067G234, A0A067G3S7, A0A067G5D8, A0A067G8B3, A0A067G9Q0, MAPK1, A0A067GIC0, A0A067GU52, A0A067H2W7, A0A067H3G0, A0A067H5T8, A0A067H821, A0A067H890
Mixed, incl. MAP kinase activity, and MAP kinase phosphatase activity: A0A067CZ92, A0A067DDP4, A0A067DDU3, A0A067DSX1, A0A067DTL3, A0A067DU99, A0A067DWI1, A0A067DWJ8, A0A067EF10, A0A067EJR1, A0A067ELQ6, A0A067EQY1, A0A067F6C1, A0A067F6N0, A0A067F8R7, A0A067FB94, A0A067FBU3, A0A067FIJ3, A0A067FT45, A0A067FWF9, A0A067FZ66, A0A067FZS4, A0A067G3S7, A0A067G5D8, A0A067G8B3, A0A067G9Q0, MAPK1, A0A067GU52, A0A067H5T8, A0A067H821, A0A067H890
MAP kinase activity, and MAP kinase phosphatase activity: A0A067DDP4, A0A067DSX1, A0A067DWI1, A0A067DWJ8, A0A067EF10, A0A067EJR1, A0A067ELQ6, A0A067F6C1, A0A067F6N0, A0A067F8R7, A0A067FB94, A0A067FBU3, A0A067FIJ3, A0A067FT45, A0A067FWF9, A0A067FZ66, A0A067FZS4, A0A067G3S7, A0A067G5D8, A0A067G8B3, A0A067G9Q0, MAPK1, A0A067GU52, A0A067H5T8, A0A067H821, A0A067H890
MAP kinase activity, and RAF-independent MAPK1/3 activation: A0A067DDP4, A0A067DSX1, A0A067DWI1, A0A067DWJ8, A0A067EF10, A0A067EJR1, A0A067ELQ6, A0A067F6N0, A0A067FB94, A0A067FIJ3, A0A067FT45, A0A067FZ66, A0A067FZS4, A0A067G3S7, A0A067G5D8, A0A067G8B3, MAPK1, A0A067H5T8, A0A067H821, A0A067H890
MAP kinase activity, and MAP kinase phosphatase activity: A0A067DDP4, A0A067DWI1, A0A067F6N0, A0A067FB94, A0A067FT45, A0A067FZ66, A0A067FZS4, A0A067G3S7, A0A067G5D8, A0A067G8B3, A0A067H5T8, A0A067H890
Mixed, incl. Signal transduction by L1, and Protein time for coffee: A0A067DDP4, A0A067F6N0, A0A067FT45, A0A067FZ66, A0A067G3S7, A0A067H5T8
MAP kinase phosphatase activity, and MAP kinase activity: A0A067DWI1, A0A067FB94, A0A067FZS4, A0A067G5D8, A0A067G8B3, A0A067H890
Signal transduction by L1, and Mitogen-activated protein kinase binding: A0A067DSX1, A0A067DWJ8, A0A067EJR1, MAPK1, A0A067H821
GTPase complex, and Peptidyl-glycine modification: A0A067D983, A0A067DAD9, A0A067DIV7, A0A067DK49, A0A067E1X3, A0A067EJM1, A0A067ETH6, A0A067EUG0, A0A067F6L1, A0A067F8C2, A0A067FNH1, A0A067FNZ1, A0A067G234, A0A067GIC0, A0A067H2W7, A0A067H3G0
GTPase complex, and Stage III sporulation protein AA, AAA+ ATPase domain: A0A067D983, A0A067DIV7, A0A067DK49, A0A067E1X3, A0A067EJM1, A0A067ETH6, A0A067EUG0, A0A067FNH1, A0A067G234, A0A067GIC0, A0A067H3G0
GTPase complex: A0A067D983, A0A067E1X3, A0A067EUG0, A0A067G234, A0A067GIC0
Mixed, incl. MAP kinase kinase kinase activity, and AGC-kinase, C-terminal: A0A067D622, A0A067DEW1, A0A067DFE3, A0A067DJT5, A0A067DQL0, A0A067DTP6, A0A067DUY2, A0A067DX91, A0A067EA23, A0A067EA36, A0A067ECA3, A0A067EGE4, A0A067ESI1, A0A067ETQ2, A0A067EWV8, A0A067EX32, A0A067F252, A0A067FAE3, A0A067FH72, A0A067FKI4, A0A067FST3, A0A067FU06, A0A067FWP8, A0A067FY66, A0A067G4Y8, A0A067G624, A0A067G6R6, A0A067GAD3, A0A067GFA7, A0A067GIR2, A0A067GKW8, A0A067GWQ9, A0A067H091
Mixed, incl. TBC/RABGAPs, and MAP kinase kinase kinase activity: A0A067D622, A0A067DFE3, A0A067DJT5, A0A067DTP6, A0A067DUY2, A0A067DX91, A0A067EA23, A0A067EA36, A0A067EGE4, A0A067ETQ2, A0A067FKI4, A0A067FU06, A0A067FWP8, A0A067G624, A0A067G6R6, A0A067GFA7, A0A067GIR2, A0A067H091
Mixed, incl. TBC/RABGAPs, and Aspartic peptidase, DDI1-type: A0A067DFE3, A0A067DUY2, A0A067EA23, A0A067EA36, A0A067EGE4, A0A067ETQ2, A0A067FKI4, A0A067FWP8, A0A067G624, A0A067G6R6, A0A067GFA7, A0A067GIR2
Regulation of mitotic cytokinesis, and TBC/RABGAPs: A0A067DFE3, A0A067DUY2, A0A067EA23, A0A067EA36, A0A067EGE4, A0A067FKI4, A0A067FWP8
Mixed, incl. Protein kinase, C-terminal, and Protein furry/Tao3/Mor2: A0A067DEW1, A0A067ESI1, A0A067EWV8, A0A067EX32, A0A067F252, A0A067FH72, A0A067FY66, A0A067G4Y8, A0A067GAD3, A0A067GWQ9
Protein furry/Tao3/Mor2, and Protein kinase, C-terminal: A0A067DEW1, A0A067ESI1, A0A067F252, A0A067FY66, A0A067GAD3
DEAD/DEAH box helicase, and Helicase conserved C-terminal domain: A0A067D2D8, A0A067D612, A0A067DAV5, A0A067EY72, A0A067FN06
Autophagy - other, and Autophagy of nucleus: A0A067D0Z7, A0A067D714, A0A067DAA2, A0A067DJY2, A0A067DKA1, A0A067DKU3, A0A067DMT5, A0A067DNZ6, A0A067DPX0, A0A067E348, A0A067E6K2, A0A067E6Z5, A0A067E9E3, A0A067EEK2, A0A067EF00, A0A067EFF7, A0A067EG95, A0A067EJG1, A0A067ELD0, A0A067ELU0, A0A067EMG5, A0A067EQ56, A0A067ERY0, A0A067F0U7, A0A067F249, A0A067F4L6, A0A067F5U8, A0A067F9R9, A0A067FCX2, A0A067FFP5, A0A067FFT8, A0A067FJK8, A0A067FJN2, A0A067FKD8, A0A067FM60, A0A067FPC0, A0A067FPT8, A0A067FTF1, A0A067FTV7, A0A067FUJ7, A0A067FXT3, A0A067G1W8, A0A067G4W4, A0A067GF68, A0A067GI03, A0A067GI95, A0A067GQY0, A0A067GQY4, A0A067GRY2, A0A067H4R6, A0A067H645, A0A067HD65, A0A067HEZ4, A0A067HF85
Autophagy - other, and Autophagy of nucleus: A0A067D0Z7, A0A067D714, A0A067DJY2, A0A067DKU3, A0A067DMT5, A0A067DPX0, A0A067E9E3, A0A067EFF7, A0A067EG95, A0A067ELD0, A0A067EMG5, A0A067F0U7, A0A067F249, A0A067F4L6, A0A067F5U8, A0A067FCX2, A0A067FFT8, A0A067FJK8, A0A067FKD8, A0A067FM60, A0A067FPC0, A0A067FPT8, A0A067FTV7, A0A067FXT3, A0A067G1W8, A0A067GF68, A0A067GQY0, A0A067GQY4, A0A067GRY2, A0A067H4R6, A0A067HD65, A0A067HEZ4, A0A067HF85
Autophagy - other, and Autophagy of nucleus: A0A067D0Z7, A0A067D714, A0A067DJY2, A0A067DMT5, A0A067DPX0, A0A067E9E3, A0A067EFF7, A0A067EG95, A0A067ELD0, A0A067F0U7, A0A067F249, A0A067F4L6, A0A067F5U8, A0A067FFT8, A0A067FKD8, A0A067FM60, A0A067FPC0, A0A067FPT8, A0A067FTV7, A0A067FXT3, A0A067G1W8, A0A067GF68, A0A067GQY0, A0A067GQY4, A0A067GRY2, A0A067HD65, A0A067HEZ4, A0A067HF85
Autophagy, and Phosphatidylinositol 3-kinase complex, class III, type I: A0A067D714, A0A067DMT5, A0A067DPX0, A0A067E9E3, A0A067EFF7, A0A067EG95, A0A067ELD0, A0A067F249, A0A067F4L6, A0A067F5U8, A0A067FKD8, A0A067FPC0, A0A067FPT8, A0A067FTV7, A0A067FXT3, A0A067G1W8, A0A067GF68, A0A067GQY0, A0A067GQY4, A0A067GRY2, A0A067HD65, A0A067HEZ4, A0A067HF85
Autophagy, and Autophagy of nucleus: A0A067D714, A0A067DMT5, A0A067E9E3, A0A067EFF7, A0A067EG95, A0A067ELD0, A0A067F249, A0A067F4L6, A0A067F5U8, A0A067FPC0, A0A067FPT8, A0A067FXT3, A0A067G1W8, A0A067GQY0, A0A067GQY4, A0A067HD65, A0A067HF85
Autophagy, and Autophagy-related protein 3: A0A067E9E3, A0A067EFF7, A0A067EG95, A0A067F249, A0A067F4L6, A0A067FPC0, A0A067FPT8, A0A067FXT3, A0A067G1W8, A0A067GQY0, A0A067GQY4, A0A067HD65
Autophagy-related protein 3, and Isopeptide bond: A0A067E9E3, A0A067EFF7, A0A067EG95, A0A067FPC0, A0A067FPT8, A0A067GQY4
Phosphatidylinositol 3-kinase complex, class III, type I, and PhoX homologous domain, present in p47phox and p40phox.: A0A067DPX0, A0A067FKD8, A0A067FTV7, A0A067GRY2, A0A067HEZ4
